# Carbon fixation pathways in prokaryotes - Moraxella catarrhalis 25239
KEGG pathway mcat00720
Organism: Moraxella catarrhalis 25239 (Prokaryotes > Bacteria > other Gammaproteobacteria > Moraxella)
Projected from a reference pathway through KEGG orthologs, so not all of it need apply to this organism.
Class: Metabolism > Energy metabolism

Phosphate acetyltransferase-acetate kinase pathway, acetyl-CoA => acetate (module M00579, complete in this genome)
1. Acetyl-CoA <=> Acetyl phosphate. Acetyl-CoA + Orthophosphate <=> CoA + Acetyl phosphate (R00230, EC 2.3.1.8). Catalysed by phosphate acetyltransferase: pta (MC25239_01437).
2. Acetyl phosphate <=> Acetate. ATP + Acetate <=> ADP + Acetyl phosphate (R00315, EC 2.7.2.1). Catalysed by acetate kinase: ackA (MC25239_01438).

Further reactions
Acetyl-CoA => Malonyl-CoA. ATP + Acetyl-CoA + HCO3- <=> ADP + Orthophosphate + Malonyl-CoA (R00742, EC 6.4.1.2). Catalysed by acetyl-CoA carboxylase, biotin carboxylase subunit: accC (MC25239_00846); acetyl-CoA carboxylase carboxyl transferase subunit alpha: accA (MC25239_01543); acetyl-CoA carboxylase carboxyl transferase subunit beta: accD (MC25239_01378); acetyl-CoA carboxylase biotin carboxyl carrier protein: accB (MC25239_00847).
Succinate <=> Fumarate. Quinone + Succinate <=> Hydroquinone + Fumarate (R02164, EC 1.3.5.1). Catalysed by succinate dehydrogenase flavoprotein subunit: sdhA (MC25239_00110); succinate dehydrogenase iron-sulfur subunit: sdhB (MC25239_00111); succinate dehydrogenase cytochrome b subunit: sdhC (MC25239_00108); succinate dehydrogenase membrane anchor subunit: sdhD (MC25239_00109).
Fumarate <=> (S)-Malate. (S)-Malate <=> Fumarate + H2O (R01082, EC 4.2.1.2). Catalysed by fumarate hydratase, class I: fumB (MC25239_01659); fumarate hydratase, class II: fumC (MC25239_01055).
Acetoacetyl-CoA => Acetyl-CoA. 2 Acetyl-CoA <=> CoA + Acetoacetyl-CoA (R00238, EC 2.3.1.9). Catalysed by acetyl-CoA C-acetyltransferase: fadI (MC25239_00475).
Pyruvate => Phosphoenolpyruvate. ATP + Pyruvate + H2O <=> AMP + Phosphoenolpyruvate + Orthophosphate (R00199, EC 2.7.9.2). Catalysed by pyruvate, water dikinase: ppsA (MC25239_01082).
Oxaloacetate => (S)-Malate. (S)-Malate + NAD+ <=> Oxaloacetate + NADH + H+ (R00342, EC 1.1.1.37). Catalysed by malate dehydrogenase: mdh (MC25239_01399).
2-Oxoglutarate => Isocitrate. Isocitrate + NADP+ <=> 2-Oxoglutarate + CO2 + NADPH + H+ (R00267, EC 1.1.1.42). Catalysed by isocitrate dehydrogenase: icd2 (MC25239_00350).
Isocitrate => cis-Aconitate. Isocitrate <=> cis-Aconitate + H2O (R01900, EC 4.2.1.3). Catalysed by aconitate hydratase 2 / 2-methylisocitrate dehydratase: acnB (MC25239_00411).
cis-Aconitate => Citrate. Citrate <=> cis-Aconitate + H2O (R01325, EC 4.2.1.3). Catalysed by aconitate hydratase 2 / 2-methylisocitrate dehydratase: acnB.
10-Formyltetrahydrofolate => 5,10-Methenyltetrahydrofolate. 5,10-Methenyltetrahydrofolate + H2O <=> 10-Formyltetrahydrofolate + H+ (R01655, EC 3.5.4.9). Catalysed by methylenetetrahydrofolate dehydrogenase (NADP+) / methenyltetrahydrofolate cyclohydrolase: folD (MC25239_01031).
5,10-Methenyltetrahydrofolate => 5,10-Methylenetetrahydrofolate. 5,10-Methylenetetrahydrofolate + NADP+ <=> 5,10-Methenyltetrahydrofolate + NADPH (R01220, EC 1.5.1.5). Catalysed by methylenetetrahydrofolate dehydrogenase (NADP+) / methenyltetrahydrofolate cyclohydrolase: folD.

Modules complete in this genome
Phosphate acetyltransferase-acetate kinase pathway, acetyl-CoA => acetate (M00579)
